A KEGG organism pathway
Organism: Blochmannia endosymbiont of Colobopsis nipponica (Prokaryotes > Bacteria > Enterobacteria > Blochmanniella)
Genes are placed on KEGG's reference pathway by orthology. The organism may not use every step.

Reactions
  Succinate <=> Fumarate. Quinone + Succinate <=> Hydroquinone + Fumarate (R02164, EC 1.3.5.1). Catalysed by succinate dehydrogenase flavoprotein subunit: sdhA (GN160_00585); succinate dehydrogenase iron-sulfur subunit: GN160_00580; succinate dehydrogenase cytochrome b subunit: sdhC (GN160_00595); succinate dehydrogenase membrane anchor subunit: sdhD (GN160_00590).
  Pyruvate => (S)-2-Acetolactate. (S)-2-Acetolactate + CO2 <=> 2 Pyruvate (R00226, EC 2.2.1.6). Catalysed by acetolactate synthase I/II/III large subunit: GN160_02445; acetolactate synthase II small subunit: ilvM (GN160_02450).

Compounds on the reference map, across all species
Pyruvate; Acetyl-CoA; L-Glutamate; 2-Oxoglutarate; Succinate; Succinyl-CoA; Fumarate; Methanol; Butanoyl-CoA; Acetoacetate; Acetone; Succinate semialdehyde; Butanoic acid; Acetoacetyl-CoA; 4-Aminobutanoate; (S)-3-Hydroxy-3-methylglutaryl-CoA; (R)-Malate; Diacetyl; (R)-Acetoin; Crotonoyl-CoA; 4-Hydroxybutanoic acid; (R)-3-Hydroxybutanoate; (S)-3-Hydroxybutanoyl-CoA; Maleic acid; Butanal; (S)-Acetoin; Propan-2-ol; Vinylacetyl-CoA; Glutaconyl-1-CoA; Butanoylphosphate; 2-Hydroxyglutarate; (R,R)-Butane-2,3-diol; (S,S)-Butane-2,3-diol; 2-Hydroxyglutaryl-CoA; (R)-3-Hydroxybutanoyl-CoA; (R)-3-((R)-3-Hydroxybutanoyloxy)butanoate; (S)-2-Acetolactate; 1-Butanol; Poly-beta-hydroxybutyrate; 3-Butynoate; 3-Butyn-1-al; 3-Butyn-1-ol; 4-Hydroxybutyryl-CoA; Methyl acetate; meso-2,3-Butanediol; Propane; Butane

This pathway is Butanoate metabolism - Blochmannia endosymbiont of Colobopsis nipponica.
KEGG pathway bec00650
Class: Metabolism > Carbohydrate metabolism

Related pathways
  Glycolysis / Gluconeogenesis; Citrate cycle (TCA cycle); Alanine, aspartate and glutamate metabolism; Arginine and proline metabolism; Pyruvate metabolism; Vitamin B6 metabolism
